Alpha-ribazole biosynthesis in Chengkuizengella marina

Class: Nucleoside biosynthesis. Proteins placed by automatic annotation (unreviewed entries).

Sub-pathway: alpha-ribazole from 5,6-dimethylbenzimidazole
Step 1 of 2: nicotinate-nucleotide--dimethylbenzimidazole phosphoribosyltransferase (EC 2.4.2.21). Genes: cobT (ERL59_14930, A0A6N9Q5X9)
  5,6-dimethylbenzimidazole + nicotinate beta-D-ribonucleotide = alpha-ribazole 5'-phosphate + nicotinate + H(+) [RHEA:11196]
